Pathway: Glycine, serine and threonine metabolism - Kaustia mangrovi
KEGG pathway kmn00260
Organism: Kaustia mangrovi (Prokaryotes > Bacteria > Alphaproteobacteria > Kaustia)
Projected from a reference pathway through KEGG orthologs, so not all of it need apply to this organism.
Class: Metabolism > Amino acid metabolism

Threonine biosynthesis, aspartate => homoserine => threonine (module M00018, complete in this genome)
(1) L-Aspartate => 4-Phospho-L-aspartate. ATP + L-Aspartate <=> ADP + 4-Phospho-L-aspartate (R00480, EC 2.7.2.4). Catalysed by aspartate kinase: HW532_10325.
(2) 4-Phospho-L-aspartate => L-Aspartate 4-semialdehyde. L-Aspartate 4-semialdehyde + Orthophosphate + NADP+ <=> 4-Phospho-L-aspartate + NADPH + H+ (R02291, EC 1.2.1.11). Catalysed by aspartate-semialdehyde dehydrogenase: HW532_10525.
(3) L-Aspartate 4-semialdehyde <=> L-Homoserine. L-Homoserine + NAD+ <=> L-Aspartate 4-semialdehyde + NADH + H+ (R01773, EC 1.1.1.3). Catalysed by homoserine dehydrogenase: HW532_03060. Alternatively: L-Homoserine + NADP+ <=> L-Aspartate 4-semialdehyde + NADPH + H+ (R01775, EC 1.1.1.3). Catalysed by homoserine dehydrogenase: HW532_03060.
(4) L-Homoserine => O-Phospho-L-homoserine. ATP + L-Homoserine <=> ADP + O-Phospho-L-homoserine (R01771, EC 2.7.1.39). Catalysed by homoserine kinase type II: thrB (HW532_05055).
(5) O-Phospho-L-homoserine => L-Threonine. O-Phospho-L-homoserine + H2O <=> L-Threonine + Orthophosphate (R01466, EC 4.2.3.1). Catalysed by threonine synthase: HW532_05095.

Betaine degradation, bacteria, betaine => pyruvate (module M00975, complete in this genome)
(1) Betaine => N,N-Dimethylglycine. Betaine + NADH + H+ + Oxygen <=> N,N-Dimethylglycine + NAD+ + Formaldehyde + H2O (R13016, EC 1.14.13.251). Catalysed by glycine betaine monooxygenase A: HW532_16155; glycine betaine monooxygenase B: HW532_16150.
(2) N,N-Dimethylglycine => Sarcosine. N,N-Dimethylglycine + Tetrahydrofolate + Electron-transferring flavoprotein <=> Sarcosine + 5,10-Methylenetetrahydrofolate + Reduced electron-transferring flavoprotein (R01565, EC 1.5.8.4). Catalysed by dimethylglycine dehydrogenase: HW532_09130, HW532_10840.
(3) Sarcosine => Glycine. Sarcosine + H2O + Oxygen <=> Glycine + Formaldehyde + Hydrogen peroxide (R00610, EC 1.5.3.1). Catalysed by sarcosine oxidase, subunit alpha: HW532_04160; sarcosine oxidase, subunit beta: HW532_04150; sarcosine oxidase, subunit delta: HW532_04155; sarcosine oxidase, subunit gamma: HW532_04165. Alternatively: Sarcosine + Tetrahydrofolate + Oxygen <=> Glycine + 5,10-Methylenetetrahydrofolate + Hydrogen peroxide (R12967, EC 1.5.3.24). Catalysed by sarcosine oxidase, subunit alpha: HW532_04160; sarcosine oxidase, subunit beta: HW532_04150; sarcosine oxidase, subunit delta: HW532_04155; sarcosine oxidase, subunit gamma: HW532_04165.
(4) Glycine <=> L-Serine. 5,10-Methylenetetrahydrofolate + Glycine + H2O <=> Tetrahydrofolate + L-Serine (R00945, EC 2.1.2.1). Catalysed by glycine hydroxymethyltransferase: HW532_20730.
(5) L-Serine => Pyruvate. L-Serine <=> Pyruvate + Ammonia (R00220, EC 4.3.1.19). Catalysed by threonine dehydratase: HW532_03300, eutB (HW532_10910), HW532_11045, HW532_19480, HW532_20240.

Ectoine degradation, ectoine => aspartate (module M00919, complete in this genome)
(1) Ectoine => N(alpha)-Acetyl-L-2,4-diaminobutyrate. Ectoine + H2O <=> N(alpha)-Acetyl-L-2,4-diaminobutyrate (R09800, EC 3.5.4.44). Catalysed by ectoine hydrolase: doeA (HW532_10920), HW532_14360.
(2) N(alpha)-Acetyl-L-2,4-diaminobutyrate => L-2,4-Diaminobutanoate. N(alpha)-Acetyl-L-2,4-diaminobutyrate + H2O <=> L-2,4-Diaminobutanoate + Acetate (R09801, EC 3.5.1.125). Catalysed by N2-acetyl-L-2,4-diaminobutanoate deacetylase: HW532_08410, doeB (HW532_10925).
(3) L-2,4-Diaminobutanoate => L-Aspartate 4-semialdehyde. L-Glutamate + L-Aspartate 4-semialdehyde <=> 2-Oxoglutarate + L-2,4-Diaminobutanoate (R06977, EC 2.6.1.76). Catalysed by L-2,4-diaminobutyrate transaminase: HW532_10890.
(4) L-Aspartate 4-semialdehyde => L-Aspartate. L-Aspartate 4-semialdehyde + NAD+ + H2O <=> L-Aspartate + NADH + H+ (R09805, EC 1.2.1.-). Catalysed by aspartate-semialdehyde dehydrogenase: HW532_10895.

Serine biosynthesis, glycerate-3P => serine (module M00020, complete in this genome)
(1) 3-Phospho-D-glycerate <=> 3-Phosphonooxypyruvate. 3-Phospho-D-glycerate + NAD+ <=> 3-Phosphonooxypyruvate + NADH + H+ (R01513, EC 1.1.1.95). Catalysed by D-3-phosphoglycerate dehydrogenase / 2-oxoglutarate reductase: HW532_15420, HW532_18885.
(2) 3-Phosphonooxypyruvate <=> O-Phospho-L-serine. O-Phospho-L-serine + 2-Oxoglutarate <=> 3-Phosphonooxypyruvate + L-Glutamate (R04173, EC 2.6.1.52). Catalysed by phosphoserine aminotransferase: HW532_15415.
(3) O-Phospho-L-serine => L-Serine. O-Phospho-L-serine + H2O <=> L-Serine + Orthophosphate (R00582, EC 3.1.3.3). Catalysed by phosphoserine phosphatase: serB (HW532_03490).

Glycine cleavage system (module M00621, complete in this genome)
(1) Glycine + Lipoylprotein <=> [Protein]-S8-aminomethyldihydrolipoyllysine + CO2 (R03425, EC 1.4.4.2). Catalysed by glycine cleavage system P protein (glycine dehydrogenase) subunit 1: gcvPA (HW532_05035); glycine cleavage system P protein (glycine dehydrogenase) subunit 2: gcvPB (HW532_05030).
(2) [Protein]-S8-aminomethyldihydrolipoyllysine + Tetrahydrofolate <=> Dihydrolipoylprotein + 5,10-Methylenetetrahydrofolate + Ammonia (R04125, EC 2.1.2.10). Catalysed by glycine cleavage system T protein (aminomethyltransferase): gcvT (HW532_05045).
(3) Dihydrolipoylprotein => Lipoylprotein. Dihydrolipoylprotein + NAD+ <=> Lipoylprotein + NADH + H+ (R03815, EC 1.8.1.4). Catalysed by dihydrolipoyl dehydrogenase: lpdA (HW532_01885), HW532_07695.
(4) From the substrate of step 2: Glycine + Tetrahydrofolate => Ammonia + 5,10-Methylenetetrahydrofolate. Glycine + Tetrahydrofolate + NAD+ <=> 5,10-Methylenetetrahydrofolate + Ammonia + CO2 + NADH + H+ (R01221, EC 1.4.1.27). Catalysed by glycine cleavage system P protein (glycine dehydrogenase) subunit 1: gcvPA; glycine cleavage system P protein (glycine dehydrogenase) subunit 2: gcvPB; dihydrolipoyl dehydrogenase: lpdA, HW532_07695; glycine cleavage system T protein (aminomethyltransferase): gcvT; glycine cleavage system H protein: gcvH (HW532_05040).

Cysteine biosynthesis, homocysteine + serine => cysteine (module M00338, complete in this genome)
(1) L-Serine + L-Homocysteine => L-Cystathionine. L-Serine + L-Homocysteine <=> L-Cystathionine + H2O (R01290, EC 4.2.1.22). Catalysed by cystathionine beta-synthase: HW532_20295.
(2) L-Cystathionine <=> L-Cysteine. L-Cystathionine + H2O <=> L-Cysteine + Ammonia + 2-Oxobutanoate (R01001, EC 4.4.1.1). Catalysed by cystathionine gamma-lyase: HW532_20300.

Further reactions
* Choline => Betaine aldehyde. Choline + Acceptor <=> Betaine aldehyde + Reduced acceptor (R01025, EC 1.1.99.1). Catalysed by choline dehydrogenase: betA (HW532_05870).
* 5-Hydroxyectoine <=> (2S,3S)-2-Acetamido-3-hydroxy-4-aminobutyrate. 5-Hydroxyectoine + H2O <=> (2S,3S)-2-Acetamido-3-hydroxy-4-aminobutyrate (R13638, EC 3.5.4.44). Catalysed by ectoine hydrolase: doeA, HW532_14360.
* (2S,3S)-2-Acetamido-3-hydroxy-4-aminobutyrate => 4-Amino-L-allothreonine. (2S,3S)-2-Acetamido-3-hydroxy-4-aminobutyrate + H2O <=> 4-Amino-L-allothreonine + Acetate (R13639, EC 3.5.1.125). Catalysed by N2-acetyl-L-2,4-diaminobutanoate deacetylase: HW532_08410, doeB.
* L-Threonine <=> Glycine. L-Threonine <=> Glycine + Acetaldehyde (R00751, EC 4.1.2.48). Catalysed by threonine aldolase: HW532_05450.
* Sarcosine => Betaine. 2 S-Adenosyl-L-methionine + Sarcosine <=> 2 S-Adenosyl-L-homocysteine + Betaine (R10061, EC 2.1.1.157). Catalysed by sarcosine/dimethylglycine N-methyltransferase: HW532_17810.
* Aminoacetone => Methylglyoxal. Aminoacetone + H2O + Oxygen <=> Methylglyoxal + Ammonia + Hydrogen peroxide (R02529, EC 1.4.3.21). Catalysed by primary-amine oxidase: HW532_00860.
* Glycine <=> Glyoxylate. Glycine + 2-Oxoglutarate <=> Glyoxylate + L-Glutamate (R00372, EC 2.6.1.44). Catalysed by alanine-glyoxylate transaminase / serine-glyoxylate transaminase / serine-pyruvate transaminase: HW532_11035, HW532_13575.
* Glycine => 5-Aminolevulinate. Succinyl-CoA + Glycine <=> 5-Aminolevulinate + CoA + CO2 (R00830, EC 2.3.1.37). Catalysed by 5-aminolevulinate synthase: hemA (HW532_20725).
* Glycine <=> L-Allothreonine. L-Allothreonine <=> Glycine + Acetaldehyde (R06171, EC 4.1.2.48). Catalysed by threonine aldolase: HW532_05450.
* L-Allothreonine => L-2-Amino-3-oxobutanoic acid. L-Allothreonine + NADP+ <=> L-2-Amino-3-oxobutanoic acid + NADPH + H+ (R10851, EC 1.1.1.381). Catalysed by 3-hydroxy acid dehydrogenase / malonic semialdehyde reductase: HW532_09495.
* Glycine => N,N-Dimethylglycine. 2 S-Adenosyl-L-methionine + Glycine <=> 2 S-Adenosyl-L-homocysteine + N,N-Dimethylglycine (R10060, EC 2.1.1.156). Catalysed by glycine/sarcosine N-methyltransferase: HW532_17805.
* L-Threonine => 2-Oxobutanoate. L-Threonine <=> 2-Oxobutanoate + Ammonia (R00996, EC 4.3.1.19). Catalysed by threonine dehydratase: HW532_03300, eutB, HW532_11045, HW532_19480, HW532_20240.
* L-Serine <=> Hydroxypyruvate. L-Serine + Pyruvate <=> Hydroxypyruvate + L-Alanine (R00585, EC 2.6.1.51). Catalysed by alanine-glyoxylate transaminase / serine-glyoxylate transaminase / serine-pyruvate transaminase: HW532_11035, HW532_13575.
* L-Serine <=> Glycine. L-Serine + Glyoxylate <=> Hydroxypyruvate + Glycine (R00588, EC 2.6.1.45). Catalysed by alanine-glyoxylate transaminase / serine-glyoxylate transaminase / serine-pyruvate transaminase: HW532_11035, HW532_13575.
* L-Serine => L-Cysteine. L-Serine + Hydrogen sulfide <=> L-Cysteine + H2O (R00891, EC 4.2.1.22). Catalysed by cystathionine beta-synthase: HW532_20295.
* L-Serine => Phosphatidylserine. CDP-diacylglycerol + L-Serine <=> CMP + Phosphatidylserine (R01800, EC 2.7.8.8). Catalysed by CDP-diacylglycerol---serine O-phosphatidyltransferase: HW532_17905.
* L-Serine => L-Tryptophan. L-Serine + Indoleglycerol phosphate <=> L-Tryptophan + D-Glyceraldehyde 3-phosphate + H2O (R02722, EC 4.2.1.20). Catalysed by tryptophan synthase alpha chain: HW532_07510; tryptophan synthase beta chain: trpB (HW532_07515).
* D-Glycerate <=> Hydroxypyruvate. D-Glycerate + NAD+ <=> Hydroxypyruvate + NADH + H+ (R01388, EC 1.1.1.81). Catalysed by glyoxylate/hydroxypyruvate reductase: HW532_14870, HW532_16135, HW532_16470.
* D-Glycerate <=> Hydroxypyruvate. D-Glycerate + NADP+ <=> Hydroxypyruvate + NADPH + H+ (R01392, EC 1.1.1.79, 1.1.1.81). Catalysed by glyoxylate/hydroxypyruvate reductase: HW532_14870, HW532_16135, HW532_16470.
* D-Glycerate => 2-Phospho-D-glycerate. D-Glycerate + ATP <=> 2-Phospho-D-glycerate + ADP (R08572, EC 2.7.1.165). Catalysed by glycerate 2-kinase: HW532_15180.
* 2-Phospho-D-glycerate <=> 3-Phospho-D-glycerate (R01518, EC 5.4.2.11). Catalysed by 2,3-bisphosphoglycerate-dependent phosphoglycerate mutase: HW532_13140.

Modules complete in this genome
* Serine biosynthesis, glycerate-3P => serine (M00020)
* Cysteine biosynthesis, homocysteine + serine => cysteine (M00338)
* Threonine biosynthesis, aspartate => homoserine => threonine (M00018)
* Glycine cleavage system (M00621)
* Betaine degradation, bacteria, betaine => pyruvate (M00975)
* Ectoine degradation, ectoine => aspartate (M00919)
